Organism: Chlamydomonas reinhardtii
Source: MapMan bin assignment (MapMan 3, JGI v5.5)

Genes assigned to this bin (41):
CHLRE_01g010832v5, CHLRE_01g028550v5, CHLRE_01g047450v5, CHLRE_01g055050v5, CHLRE_02g095087v5, CHLRE_02g112250v5, CHLRE_02g112300v5, CHLRE_02g119900v5, CHLRE_02g142607v5, CHLRE_02g143467v5, CHLRE_03g196250v5, CHLRE_03g207400v5, CHLRE_05g241202v5, CHLRE_05g246050v5, CHLRE_05g247851v5, CHLRE_06g274700v5, CHLRE_06g278197v5, CHLRE_07g333000v5, CHLRE_08g358522v5, CHLRE_08g376720v5, CHLRE_08g376740v5, CHLRE_08g381050v5, CHLRE_09g392250v5, CHLRE_09g404250v5, CHLRE_09g407700v5,
CHLRE_09g408825v5, CHLRE_09g409050v5, CHLRE_10g448850v5, CHLRE_10g456950v5, CHLRE_12g498850v5, CHLRE_12g541100v5, CHLRE_13g573150v5, CHLRE_14g631100v5, CHLRE_14g631300v5, CHLRE_16g659750v5, CHLRE_16g692600v5, CHLRE_17g697300v5, CHLRE_17g697334v5, CHLRE_17g728300v5, CHLRE_17g736100v5, CHLRE_33g758847v5

MapMan bin: protein > degradation > cysteine protease
Identifier: 29.5.3
Parent bin: protein > degradation
